SNARE interactions in vesicular transport - Wallemia mellicola
KEGG pathway wse04130
Organism: Wallemia mellicola (Eukaryotes > Fungi > Basidiomycetes > Wallemiomycetes)
The steps and any description are KEGG's general ones. This genome's genes are matched to them by orthology.
Only part of this genome's gene assignments is listed here.
Class: Genetic Information Processing > Folding, sorting and degradation

Interactions and regulation (reference wiring, genes placed by orthology)
Key: -> activation, -| inhibition, => induced expression, =| repressed expression, --- binding, -+- dissociation, ..> indirect effect, -/- lost interaction, ... state change.
WALSEDRAFT_46503 [VAMP4] -> WALSEDRAFT_58991 [STX1B_2_3]
WALSEDRAFT_46503 [VAMP4] -> the complex of WALSEDRAFT_47137 [STX16] + WALSEDRAFT_62424 [VTI1]
WALSEDRAFT_21634 [YKT6] -> the complex of WALSEDRAFT_62424 [VTI1] + WALSEDRAFT_68203 [STX8]
WALSEDRAFT_59251 [BET1] -> the complex of WALSEDRAFT_48884 [SEC22] + WALSEDRAFT_60786 [GOSR2] + WALSEDRAFT_45422 [STX5]
WALSEDRAFT_48884 [SEC22] -> the complex of WALSEDRAFT_48763 [SEC20] + WALSEDRAFT_70105 [STX18]

Genes
WALSEDRAFT_58991: t-SNARE [K08486]
WALSEDRAFT_47137: t-SNARE [K08489]
WALSEDRAFT_45422: t-SNARE [K08490]
WALSEDRAFT_70105: hypothetical protein [K08492]
WALSEDRAFT_62424: V-snare-domain-containing protein [K08493]
WALSEDRAFT_60786: hypothetical protein [K08496]
WALSEDRAFT_48763: Sec20-domain-containing protein [K08497]
WALSEDRAFT_68203: hypothetical protein [K08501]
WALSEDRAFT_59251: hypothetical protein [K08504]
WALSEDRAFT_46503: synaptobrevin [K08513]
WALSEDRAFT_61345: VAMP\/synaptobrevin-like protein [K08515]
WALSEDRAFT_21634: putative snare protein Ykt6 [K08516]
WALSEDRAFT_48884: protein transport protein SEC22 [K08517]
